Pathway: Mycolic acid biosynthesis - Staphylococcus sp. AntiMn-1
KEGG pathway stap00074
Organism: Staphylococcus sp. AntiMn-1 (Prokaryotes > Bacteria > Bacilli > Staphylococcus)
Derived from the reference map by orthology, which does not show that the pathway is active here.
Only part of this genome's gene assignments is listed here.
Class: Metabolism > Lipid metabolism

Mycolic acids are alpha-alkyl, beta-hydroxy long-chain fatty acids, which are essential components of the cell walls of mycobacteria and related bacteria such as Nocardia and Rhodococcus. The structures of mycolic acids are composed of a meromycolic chain and an alpha-branch. Functional groups and carbon chain lengths vary depending on the genus, species and strain levels of bacteria. Corynebacteria also synthesize mycolic acids, called corynomycolic acids, which are shorter and less modified than mycobacterial mycolic acids. In mycobacteria, the biosynthetic pathway starts with de novo synthesis and elongation of fatty acids by FAS I and FAS II, respectively. FAS II products undergo further elongation, desaturation and modification to produce meromycolic acids, while carboxylation of very-long-chain acyl-CoA further elongated by FAS I yields carboxyacyl-CoA (alpha-branch). Mycolic beta-ketoester formed by condensation of the activated meromycolic chain and the carboxylated acyl chain, upon reduction, leads to the mature mycolate, TMM (trehalose monomycolate). Mycolyltransferase (Ag85) then catalyzes the transfer of a mycolate from TMM to the cell wall arabinogalactan and to other TMMs to form mAGP and TDM (trehalose dimycolate), respectively.

Reactions:
  Malonyl-CoA + Acyl-carrier protein => Malonyl-[acyl-carrier protein]. Malonyl-CoA + Acyl-carrier protein <=> CoA + Malonyl-[acyl-carrier protein] (R01626, EC 2.3.1.39). Catalysed by [acyl-carrier-protein] S-malonyltransferase: AOB58_717.
  Apo-[acyl-carrier protein] => Acyl-carrier protein. CoA + Apo-[acyl-carrier protein] <=> Adenosine 3',5'-bisphosphate + Acyl-carrier protein (R01625, EC 2.7.8.7). Catalysed by holo-[acyl-carrier protein] synthase: AOB58_2669.
